Thiamine diphosphate biosynthesis in Terrilactibacillus tamarindi

Class: Cofactor biosynthesis. Proteins placed by automatic annotation (unreviewed entries).

Sub-pathway: 4-methyl-5-(2-phosphoethyl)-thiazole from 5-(2-hydroxyethyl)-4-methylthiazole
Step 1 of 1: hydroxyethylthiazole kinase (EC 2.7.1.50). Genes: thiM (GMB86_08845, A0A6N8CSS8)
  5-(2-hydroxyethyl)-4-methylthiazole + ATP = 4-methyl-5-(2-phosphooxyethyl)-thiazole + ADP + H(+) [RHEA:24212]

Sub-pathway: thiamine phosphate from 4-amino-2-methyl-5-diphosphomethylpyrimidine and 4-methyl-5-(2-phosphoethyl)-thiazole
Step 1 of 1: thiamine phosphate synthase (EC 2.5.1.3). Genes: thiE (GMB86_08850, A0A6N8CPL8)
  2-[(2R,5Z)-2-carboxy-4-methylthiazol-5(2H)-ylidene]ethyl phosphate + 4-amino-2-methyl-5-(diphosphooxymethyl)pyrimidine + 2 H(+) = thiamine phosphate + CO2 + diphosphate [RHEA:47844]
  2-(2-carboxy-4-methylthiazol-5-yl)ethyl phosphate + 4-amino-2-methyl-5-(diphosphooxymethyl)pyrimidine + 2 H(+) = thiamine phosphate + CO2 + diphosphate [RHEA:47848]
  4-methyl-5-(2-phosphooxyethyl)-thiazole + 4-amino-2-methyl-5-(diphosphooxymethyl)pyrimidine + H(+) = thiamine phosphate + diphosphate [RHEA:22328]

Sub-pathway: thiamine diphosphate from thiamine phosphate
Step 1 of 1: thiamine-phosphate kinase (EC 2.7.4.16). Genes: thiL (GMB86_02270, A0A6N8CMJ2)
  thiamine phosphate + ATP = thiamine diphosphate + ADP [RHEA:15913]

Not placed at a step:
Member: tRNA uracil 4-sulfurtransferase (EC 2.8.1.4). Genes: thiI (GMB86_10905, A0A6N8CU22)
  [ThiI sulfur-carrier protein]-S-sulfanyl-L-cysteine + a uridine in tRNA + 2 reduced [2Fe-2S]-[ferredoxin] + ATP + H(+) = [ThiI sulfur-carrier protein]-L-cysteine + a 4-thiouridine in tRNA + 2 oxidized [2Fe-2S]-[ferredoxin] + AMP + diphosphate [RHEA:24176]
  [ThiS sulfur-carrier protein]-C-terminal Gly-Gly-AMP + S-sulfanyl-L-cysteinyl-[cysteine desulfurase] + AH2 = [ThiS sulfur-carrier protein]-C-terminal-Gly-aminoethanethioate + L-cysteinyl-[cysteine desulfurase] + A + AMP + 2 H(+) [RHEA:43340]
Member: phosphomethylpyrimidine synthase (EC 4.1.99.17). Genes: thiC (GMB86_03745, A0A6N8CSZ4)
  5-amino-1-(5-phospho-beta-D-ribosyl)imidazole + S-adenosyl-L-methionine = 4-amino-2-methyl-5-(phosphooxymethyl)pyrimidine + CO + 5'-deoxyadenosine + formate + L-methionine + 3 H(+) [RHEA:24840]
Member: thiazole synthase (EC 2.8.1.10). Genes: thiG (GMB86_01250, A0A6N8CL91)
  [ThiS sulfur-carrier protein]-C-terminal-Gly-aminoethanethioate + 2-iminoacetate + 1-deoxy-D-xylulose 5-phosphate = [ThiS sulfur-carrier protein]-C-terminal Gly-Gly + 2-[(2R,5Z)-2-carboxy-4-methylthiazol-5(2H)-ylidene]ethyl phosphate + 2 H2O + H(+) [RHEA:26297]
Member: aminopyrimidine aminohydrolase (EC 3.5.99.2). Genes: tenA (GMB86_14490, A0A6N8CSS6)
  4-amino-5-aminomethyl-2-methylpyrimidine + H2O = 4-amino-5-hydroxymethyl-2-methylpyrimidine + NH4(+) [RHEA:31799]
  thiamine + H2O = 5-(2-hydroxyethyl)-4-methylthiazole + 4-amino-5-hydroxymethyl-2-methylpyrimidine + H(+) [RHEA:17509]
